Organism: Caballeronia temeraria. Proteins placed by automatic annotation (unreviewed entries).

Member: lipid IVA 3-deoxy-D-manno-octulosonic acid transferase (EC 2.4.99.12). Genes: AWB76_04979 (A0A158C2Q2)
  lipid IVA (E. coli) + CMP-3-deoxy-beta-D-manno-octulosonate = alpha-Kdo-(2->6)-lipid IVA (E. coli) + CMP + H(+) [RHEA:28066]

Pathway: LPS core biosynthesis (bacterial outer membrane biogenesis) in Caballeronia temeraria.
